Organism: Carica papaya
Source: MapMan bin assignment (PLAZA 5.0)

Genes assigned to this bin (1):
- Cpa.g.sc26.151

MapMan bin: Solute transport > porins > outer membrane porin (OEP21)
Identifier: 24.4.2
Parent bin: Solute transport > porins
